MapMan bin: Cell cycle organisation > organelle division > plastid division > peptidoglycan system > UDP-N-acetylmuramic acid pentapeptide formation > D-alanine:D-alanine ligase (DDL)
Species: Cucumis sativus L.
Database: MapMan bin assignment (PLAZA 5.0)
Identifier: 13.6.1.8.2.5
Parent bin: Cell cycle organisation > organelle division > plastid division > peptidoglycan system > UDP-N-acetylmuramic acid pentapeptide formation

Genes assigned to this bin (1):
- CsaV3_3G033280
